A KEGG organism pathway
Organism: Pseudomonas wayambapalatensis (Prokaryotes > Bacteria > other Gammaproteobacteria > Pseudomonas)
Derived from the reference map by orthology, which does not show that the pathway is active here.

Reactions
* Homogentisate => 4-Maleylacetoacetate. Homogentisate + Oxygen <=> 4-Maleylacetoacetate (R02519, EC 1.13.11.5). Catalysed by homogentisate 1,2-dioxygenase: hmgA (HU734_021295).
* 4-Maleylacetoacetate <=> 4-Fumarylacetoacetate (R03181, EC 5.2.1.2). Catalysed by maleylacetoacetate isomerase: maiA (HU734_021285).
* 4-Fumarylacetoacetate => Fumarate + Acetoacetate. Acetoacetate + Fumarate <=> 4-Fumarylacetoacetate + H2O (R01364, EC 3.7.1.2). Catalysed by fumarylacetoacetase: fahA (HU734_021290).
* Acrylic acid => Propenoyl-CoA. Acetyl-CoA + Acrylic acid <=> Acetate + Propenoyl-CoA (R05509, EC 2.8.3.12). Catalysed by glutaconate CoA-transferase, subunit A: HU734_006105; glutaconate CoA-transferase, subunit B: HU734_006110.
* Acrylamide => Acrylic acid. Acrylic acid + Ammonia <=> Acrylamide + H2O (R05551, EC 3.5.1.4). Catalysed by amidase: HU734_012300, HU734_013575.
* Phenylacetaldehyde => Phenylacetic acid. Phenylacetaldehyde + NAD+ + H2O <=> Phenylacetic acid + NADH + H+ (R02536, EC 1.2.1.39). Catalysed by phenylacetaldehyde dehydrogenase: HU734_013225.
* 2-Phenylacetamide => Phenylacetic acid. 2-Phenylacetamide + H2O <=> Phenylacetic acid + Ammonia (R02540, EC 3.5.1.4). Catalysed by amidase: HU734_012300, HU734_013575.
* Phenylacetonitrile => Phenylacetic acid. Phenylacetonitrile + 2 H2O <=> Phenylacetic acid + Ammonia (R07855, EC 3.5.5.1). Catalysed by nitrilase: HU734_021445.

Name of this pathway: Styrene degradation - Pseudomonas wayambapalatensis
KEGG pathway pwy00643
Class: Metabolism > Xenobiotics biodegradation and metabolism
